Organism: Dyadobacter sediminis. Proteins placed by automatic annotation (unreviewed entries).

Sub-pathway: IMP from hypoxanthine
Step 1 of 1: hypoxanthine phosphoribosyltransferase (EC 2.4.2.8). Genes: hpt (FEM55_21350, A0A5R9K879)
  GMP + diphosphate = guanine + 5-phospho-alpha-D-ribose 1-diphosphate [RHEA:25424]
  IMP + diphosphate = hypoxanthine + 5-phospho-alpha-D-ribose 1-diphosphate [RHEA:17973]

Pathway: IMP biosynthesis via salvage pathway (purine metabolism) in Dyadobacter sediminis.
